Solute transport > primary active transport > ABC superfamily > ABC1 family > subfamily ABCB transporter
Saccharum spontaneum, MapMan bin assignment (PLAZA 5.0)

Identifier: 24.1.3.1.1
Parent bin: Solute transport > primary active transport > ABC superfamily > ABC1 family

Genes assigned to this bin (82):
Sspon.01G0008920-1A, Sspon.01G0058010-1D, Sspon.02G0017320-1A, Sspon.02G0017320-2B, Sspon.02G0017320-3D, Sspon.02G0019080-1A, Sspon.02G0019080-2C, Sspon.02G0019080-3D, Sspon.03G0000570-1A, Sspon.03G0000570-2B, Sspon.03G0007370-1A, Sspon.03G0007370-2C, Sspon.03G0007370-3D, Sspon.03G0007430-1A, Sspon.03G0008270-1A, Sspon.03G0008270-2B, Sspon.03G0008270-3C, Sspon.03G0008270-4D, Sspon.03G0008310-1A, Sspon.03G0008310-2B, Sspon.03G0008360-1A, Sspon.03G0008360-1P, Sspon.03G0008360-2D, Sspon.03G0013750-1A, Sspon.03G0013750-2B,
Sspon.03G0015900-2B, Sspon.03G0031330-1B, Sspon.03G0031330-2D, Sspon.03G0031630-1B, Sspon.03G0031650-1B, Sspon.03G0031650-2C, Sspon.03G0031650-3D, Sspon.03G0033570-1B, Sspon.03G0033570-2C, Sspon.03G0038550-1C, Sspon.03G0042640-1C, Sspon.03G0042640-2D, Sspon.04G0010410-1A, Sspon.04G0010410-2B, Sspon.04G0016280-1A, Sspon.04G0016280-1P, Sspon.04G0016280-2B, Sspon.04G0016280-3C, Sspon.04G0016290-1A, Sspon.04G0016290-2C, Sspon.04G0016300-1A, Sspon.04G0016300-2B, Sspon.04G0016310-2C, Sspon.04G0023450-1B, Sspon.04G0023450-2C,
Sspon.04G0023450-3D, Sspon.04G0037370-1D, Sspon.05G0009980-1A, Sspon.05G0009980-1P, Sspon.05G0009980-3C, Sspon.05G0009980-4D, Sspon.05G0011880-1A, Sspon.05G0011880-2C, Sspon.05G0011880-3D, Sspon.05G0014540-1A, Sspon.05G0014540-2C, Sspon.05G0022390-1B, Sspon.05G0022390-2D, Sspon.05G0025160-1B, Sspon.05G0027530-1B, Sspon.05G0027530-1T, Sspon.05G0027530-2D, Sspon.05G0032440-1C, Sspon.05G0032440-2D, Sspon.06G0004630-1A, Sspon.06G0004630-2B, Sspon.06G0004630-3C, Sspon.06G0004630-4D, Sspon.06G0014010-1A, Sspon.06G0023820-2P,
Sspon.06G0023830-1B, Sspon.06G0023830-2C, Sspon.06G0023850-1B, Sspon.07G0026840-1B, Sspon.07G0026840-2D, Sspon.07G0030300-1C, Sspon.07G0035380-1D
